Pyridoxal 5'-phosphate biosynthesis in Actinomadura physcomitrii

Class: Cofactor biosynthesis. Proteins placed by automatic annotation (unreviewed entries).

Member: pyridoxal 5'-phosphate synthase (glutamine hydrolyzing) (EC 4.3.3.6). Genes: pdxS (F8568_040035, A0A6I4MR26)
  aldehydo-D-ribose 5-phosphate + D-glyceraldehyde 3-phosphate + L-glutamine = pyridoxal 5'-phosphate + L-glutamate + phosphate + 3 H2O + H(+) [RHEA:31507]
Member: pyridoxal 5'-phosphate synthase (glutamine hydrolyzing) (EC 4.3.3.6); glutaminase (EC 3.5.1.2). Genes: pdxT (F8568_040045, A0A6I4MVS6)
  aldehydo-D-ribose 5-phosphate + D-glyceraldehyde 3-phosphate + L-glutamine = pyridoxal 5'-phosphate + L-glutamate + phosphate + 3 H2O + H(+) [RHEA:31507]
  L-glutamine + H2O = L-glutamate + NH4(+) [RHEA:15889]
